Pathway: Starch and sucrose metabolism - Desulfobacca acetoxidans
KEGG pathway dao00500
Organism: Desulfobacca acetoxidans (Prokaryotes > Bacteria > Thermodesulfobacteriota > Desulfobacca)
Derived from the reference map by orthology, which does not show that the pathway is active here.
Class: Metabolism > Carbohydrate metabolism

[Glycogen biosynthesis, glucose-1P => glycogen/starch (module M00854, complete in this genome)]
1. D-Glucose 1-phosphate => UDP-glucose. UTP + D-Glucose 1-phosphate <=> Diphosphate + UDP-glucose (R00289, EC 2.7.7.9). Catalysed by UTP--glucose-1-phosphate uridylyltransferase: Desac_2149.
2. UDP-glucose => Amylose. Reaction R00292. No gene is listed for this step.
3. From the substrate of step 1: D-Glucose 1-phosphate => ADP-glucose. ATP + D-Glucose 1-phosphate <=> Diphosphate + ADP-glucose (R00948, EC 2.7.7.27). Catalysed by glucose-1-phosphate adenylyltransferase: Desac_1589.
4. ADP-glucose => Amylose. ADP-glucose + Amylose <=> ADP + Amylose (R02421, EC 2.4.1.21). Catalysed by starch synthase: Desac_2412, Desac_1107.
5. Amylose <=> Starch (R02110, EC 2.4.1.18). Catalysed by 1,4-alpha-glucan branching enzyme: Desac_2709.

[Trehalose biosynthesis, D-glucose-1P => trehalose (module M00565, partly present)]
1. D-Glucose 1-phosphate => ADP-glucose. Reaction R00948 (Desac_1589), as in step 3 of module M00854.
2. ADP-glucose => Amylose. Reaction R02421 (Desac_2412, Desac_1107), as in step 4 of module M00854.
3. Amylose => Starch. Reaction R02110 (Desac_2709), as in step 5 of module M00854.
4. Starch => Maltodextrin. Reaction R11261. No gene is listed for this step.
5. Maltodextrin <=> 1-alpha-D-[(1->4)-alpha-D-Glucosyl](n-1)-alpha-D-glucopyranoside (R01824, EC 5.4.99.15). Catalysed by (1->4)-alpha-D-glucan 1-alpha-D-glucosylmutase: Desac_0214.
6. 1-alpha-D-[(1->4)-alpha-D-Glucosyl](n-1)-alpha-D-glucopyranoside => alpha,alpha-Trehalose. 1-alpha-D-[(1->4)-alpha-D-Glucosyl](n-1)-alpha-D-glucopyranoside + H2O <=> alpha,alpha-Trehalose + Maltodextrin (R11256, EC 3.2.1.141). Catalysed by maltooligosyltrehalose trehalohydrolase: Desac_0216.

[Further reactions]
Starch => D-Glucose 1-phosphate. Starch + Orthophosphate <=> Amylose + D-Glucose 1-phosphate (R02111, EC 2.4.1.1). Catalysed by glycogen phosphorylase: Desac_2906; 4-alpha-glucanotransferase: Desac_0402.
D-Glucose => D-Glucose 6-phosphate. ATP + D-Glucose <=> ADP + D-Glucose 6-phosphate (R00299, EC 2.7.1.2). Catalysed by glucokinase: Desac_1053.
D-Glucose + ADP-glucose => alpha,alpha-Trehalose. ADP-glucose + D-Glucose <=> alpha,alpha-Trehalose + ADP (R08946, EC 2.4.1.245). Catalysed by trehalose synthase: Desac_2074, Desac_0491.
D-Glucose + UDP-glucose => alpha,alpha-Trehalose. UDP-glucose + D-Glucose <=> alpha,alpha-Trehalose + UDP (R11306, EC 2.4.1.245). Catalysed by trehalose synthase: Desac_2074, Desac_0491.
D-Glucose 6-phosphate <=> D-Fructose 6-phosphate (R00771, EC 5.3.1.9). Catalysed by glucose-6-phosphate isomerase: Desac_0328.
alpha-Maltose 1-phosphate => Amylose. alpha-Maltose 1-phosphate + Amylose(n) <=> Orthophosphate + Amylose(n+2) (R09994, EC 2.4.99.16). Catalysed by starch synthase (maltosyl-transferring): Desac_0403.
Maltose => D-Glucose + Amylose. Amylose + n D-Glucose <=> n Maltose (R05196, EC 2.4.1.25). Catalysed by 4-alpha-glucanotransferase: Desac_0402.

[Compounds on the reference map, across all species]
UDP-glucose; D-Glucose; D-Fructose 6-phosphate; Sucrose; D-Glucose 6-phosphate; D-Fructose; D-Glucose 1-phosphate; Cellobiose; Maltose; Isomaltose; Starch; Dextran; GDP-glucose; ADP-glucose; CDP-glucose; beta-D-Glucose 1-phosphate; alpha,alpha'-Trehalose 6-phosphate; Amylose; Dextrin; Cellulose; beta-D-Glucoside; 1,3-beta-D-Glucan; Cyclomaltodextrin; alpha,alpha-Trehalose; alpha-D-Glucose 1,6-bisphosphate; Levanbiose; Cellodextrin; Maltodextrin; Sucrose 6'-phosphate; Maltose 6'-phosphate; (2,1-beta-D-Fructosyl)n; 6-Phospho-beta-D-glucosyl-(1,4)-D-glucose; 3-Ketosucrose; Levan; 1-alpha-D-[(1->4)-alpha-D-Glucosyl](n-1)-alpha-D-glucopyranoside; Sucrose 6-phosphate; alpha-Maltose 1-phosphate

[Modules complete in this genome]
Glycogen biosynthesis, glucose-1P => glycogen/starch (M00854)

[Related pathways]
Glycolysis / Gluconeogenesis; Amino sugar and nucleotide sugar metabolism
